# Cellular respiration > tricarboxylic acid cycle > 2-oxoglutarate dehydrogenase complex > component E2

Organism: Lotus japonicus
Source: MapMan bin assignment (MapMan store resource 543)

Genes assigned to this bin (1):
- lotjagi1g1v0026900

Identifier: 2.3.4.2
Parent bin: Cellular respiration > tricarboxylic acid cycle > 2-oxoglutarate dehydrogenase complex
